A KEGG organism pathway
Organism: Candidatus Hydrogenisulfobacillus filiaventi (Prokaryotes > Bacteria > Clostridia > Hydrogenisulfobacillus)
Derived from the reference map by orthology, which does not show that the pathway is active here.

[Reactions]
- 1-Hydroxymethylnaphthalene => 1-Naphthaldehyde. 1-Hydroxymethylnaphthalene + NAD+ <=> 1-Naphthaldehyde + NADH + H+ (R06917, EC 1.1.1.1). Catalysed by alcohol dehydrogenase, propanol-preferring: adhA (R50_0411).
- (2-Naphthyl)methanol => 2-Naphthaldehyde. (2-Naphthyl)methanol + NAD+ <=> 2-Naphthaldehyde + NADH + H+ (R06927, EC 1.1.1.1). Catalysed by alcohol dehydrogenase, propanol-preferring: adhA.

The pathway described above: Naphthalene degradation - Candidatus Hydrogenisulfobacillus filiaventi
KEGG pathway hfv00626
Class: Metabolism > Xenobiotics biodegradation and metabolism
